4 hydroxyphenylacetate catabolism in Granulicella mallensis MP5ACTX8
Subsystem of EMBL GEMs Granulicella mallensis MP5ACTX8, a genome-scale metabolic model of Granulicella mallensis MP5ACTX8. It holds 8 reactions and 6 genes.
The model file names no subsystems; reactions are grouped by the subsystem or pathway that their identifiers have in BiGG, VMH, KEGG or MetaCyc, so a group may be only a fragment of its pathway.

1. 4 hydroxyphenylacetate 3 monooxygenase FADH2 (4HOXPACMOF), EC 1.14.14.9
   FADH2 + O2 + 4-Hydroxyphenylacetate → FAD + H2O + 3-4-Dihydroxyphenylacetate  (cytosol)
   Genes: WP_083836771.1

2. 3 4 dihydroxyphenylacetate 2 3 dioxygenase (DHPDO), EC 1.13.11.15
   O2 + 3-4-Dihydroxyphenylacetate → H+ + 2-Hydroxy-5-carboxymethylmuconate-Semialdehyde  (cytosol)

3. 4 carboxy 2 hydroxymuconate 6 semialdehyde dehydrogenase (CMCMSAD), EC 1.2.1.60
   H2O + NAD+ + 2-Hydroxy-5-carboxymethylmuconate-Semialdehyde → 2 H+ + NADH + 5-Carboxymethyl-2-hydroxymuconate  (cytosol)

4. 5 carboxymethyl 2 hydroxymuconate delta isomerase (CMHMI), EC 5.3.3.10
   5-Carboxymethyl-2-hydroxymuconate → 5-Carboxy-2-oxohept-3-enedioate  (cytosol)
   Genes: WP_014264796.1

5. 5 carboxy 2 oxohept 3 enedioate decarboxylation (OPTCCL)
   H+ + 5-Carboxy-2-oxohept-3-enedioate → CO2 + 2-Hydroxyhepta-2-4-dienedioate  (cytosol)
   Genes: WP_014263325.1 or WP_014264170.1 or WP_014265450.1

6. 2hh24dd hydratase (2HH24DDH)
   H2O + 2-Hydroxyhepta-2-4-dienedioate → 4-Hydroxy-2-ketopimelate  (cytosol)

7. 4h2kpi Lyase (4H2KPILY), EC 4.1.2.52
   4-Hydroxy-2-ketopimelate → Pyruvate + Succinic semialdehyde  (cytosol)
   Genes: WP_014265784.1

8. 4 hydroxyphenylacetate 3 monooxygenase nadh (HPA3MO), EC 1.14.14.9
   H+ + NADH + O2 + 4-Hydroxyphenylacetate → H2O + NAD+ + 3-4-Dihydroxyphenylacetate  (cytosol)
   Genes: WP_083836771.1